UDP-alpha-D-glucuronate biosynthesis in Flavobacterium cellulosilyticum

Class: Nucleotide-sugar biosynthesis. Proteins placed by automatic annotation (unreviewed entries).

Sub-pathway: UDP-alpha-D-glucuronate from UDP-alpha-D-glucose
Step 1 of 1: UDP-glucose 6-dehydrogenase (EC 1.1.1.22). Genes: E0F76_14865 (A0A4R5C5N3), E0F76_15635 (A0A4R5C911)
  UDP-alpha-D-glucose + 2 NAD(+) + H2O = UDP-alpha-D-glucuronate + 2 NADH + 3 H(+) [RHEA:23596]
